Peptidoglycan biosynthesis in Blautia faecicola

Class: Cell wall biogenesis. Proteins placed by automatic annotation (unreviewed entries).

Member: D-alanine--D-alanine ligase (EC 6.3.2.4). Genes: ddl (ETP43_03195, A0A4Q1RFF0)
  2 D-alanine + ATP = D-alanyl-D-alanine + ADP + phosphate + H(+) [RHEA:11224]
Member: UDP-N-acetylmuramate dehydrogenase (EC 1.3.1.98). Genes: murB (ETP43_12350, A0A4Q1RJP3)
  UDP-N-acetyl-alpha-D-muramate + NADP(+) = UDP-N-acetyl-3-O-(1-carboxyvinyl)-alpha-D-glucosamine + NADPH + H(+) [RHEA:12248]
Member: glutamate racemase (EC 5.1.1.3). Genes: murI (ETP43_13095, A0A4Q1RJU4)
  L-glutamate = D-glutamate [RHEA:12813]
Member: UDP-N-acetylmuramoyl-L-alanine--D-glutamate ligase (EC 6.3.2.9). Genes: murD (ETP43_04605, A0A4Q1RG15)
  UDP-N-acetyl-alpha-D-muramoyl-L-alanine + D-glutamate + ATP = UDP-N-acetyl-alpha-D-muramoyl-L-alanyl-D-glutamate + ADP + phosphate + H(+) [RHEA:16429]
Member: UDP-N-acetylglucosamine 1-carboxyvinyltransferase (EC 2.5.1.7). Genes: murA (ETP43_00470, A0A4Q1REH8), murA (ETP43_04645, A0A4Q1RLN9)
  phosphoenolpyruvate + UDP-N-acetyl-alpha-D-glucosamine = UDP-N-acetyl-3-O-(1-carboxyvinyl)-alpha-D-glucosamine + phosphate [RHEA:18681]
Member: UDP-N-acetylmuramate--L-alanine ligase (EC 6.3.2.8). Genes: murC (ETP43_14950, A0A4Q1RKN7)
  UDP-N-acetyl-alpha-D-muramate + L-alanine + ATP = UDP-N-acetyl-alpha-D-muramoyl-L-alanine + ADP + phosphate + H(+) [RHEA:23372]
Member: UDP-N-acetylmuramoyl-L-alanyl-D-glutamate--2,6-diaminopimelate ligase (EC 6.3.2.13). Genes: murE (ETP43_04490, A0A4Q1RFZ4)
  UDP-N-acetyl-alpha-D-muramoyl-L-alanyl-D-glutamate + meso-2,6-diaminopimelate + ATP = UDP-N-acetyl-alpha-D-muramoyl-L-alanyl-gamma-D-glutamyl-meso-2,6-diaminopimelate + ADP + phosphate + H(+) [RHEA:23676]
Member: peptidoglycan glycosyltransferase (EC 2.4.99.28). Genes: ETP43_04775 (A0A4Q1RG40)
  [GlcNAc-(1->4)-Mur2Ac(oyl-L-Ala-gamma-D-Glu-L-Lys-D-Ala-D-Ala)](n)-di-trans,octa-cis-undecaprenyl diphosphate + beta-D-GlcNAc-(1->4)-Mur2Ac(oyl-L-Ala-gamma-D-Glu-L-Lys-D-Ala-D-Ala)-di-trans,octa-cis-undecaprenyl diphosphate = [GlcNAc-(1->4)-Mur2Ac(oyl-L-Ala-gamma-D-Glu-L-Lys-D-Ala-D-Ala)](n+1)-di-trans,octa-cis-undecaprenyl diphosphate + di-trans,octa-cis-undecaprenyl diphosphate + H(+) [RHEA:23708]
Member: UDP-N-acetylmuramoyl-tripeptide--D-alanyl-D-alanine ligase (EC 6.3.2.10). Genes: murF (ETP43_03200, A0A4V1NSB2)
  D-alanyl-D-alanine + UDP-N-acetyl-alpha-D-muramoyl-L-alanyl-gamma-D-glutamyl-meso-2,6-diaminopimelate + ATP = UDP-N-acetyl-alpha-D-muramoyl-L-alanyl-gamma-D-glutamyl-meso-2,6-diaminopimeloyl-D-alanyl-D-alanine + ADP + phosphate + H(+) [RHEA:28374]
Member: phospho-N-acetylmuramoyl-pentapeptide-transferase (EC 2.7.8.13). Genes: mraY (ETP43_04595, A0A4Q1RG13)
  UDP-N-acetyl-alpha-D-muramoyl-L-alanyl-gamma-D-glutamyl-meso-2,6-diaminopimeloyl-D-alanyl-D-alanine + di-trans,octa-cis-undecaprenyl phosphate = di-trans,octa-cis-undecaprenyl diphospho-N-acetyl-alpha-D-muramoyl-L-alanyl-D-glutamyl-meso-2,6-diaminopimeloyl-D-alanyl-D-alanine + UMP [RHEA:28386]
Member: undecaprenyldiphospho-muramoylpentapeptide beta-N-acetylglucosaminyltransferase (EC 2.4.1.227). Genes: murG (ETP43_15090, A0A4Q1RKU3)
  di-trans,octa-cis-undecaprenyl diphospho-N-acetyl-alpha-D-muramoyl-L-alanyl-D-glutamyl-meso-2,6-diaminopimeloyl-D-alanyl-D-alanine + UDP-N-acetyl-alpha-D-glucosamine = di-trans,octa-cis-undecaprenyl diphospho-[N-acetyl-alpha-D-glucosaminyl-(1->4)]-N-acetyl-alpha-D-muramoyl-L-alanyl-D-glutamyl-meso-2,6-diaminopimeloyl-D-alanyl-D-alanine + UDP + H(+) [RHEA:31227]
Other members. Genes: ETP43_03190 (A0A4Q1RFG5), ETP43_04800 (A0A4Q1RG35), ETP43_04805 (A0A4Q1RGA1), ETP43_06055 (A0A4Q1RGQ6), ETP43_06665 (A0A4Q1RH09), ETP43_09130 (A0A4Q1RI59), ETP43_09685 (A0A4Q1RIH1), ETP43_09615 (A0A4V1NRZ2), ETP43_10395 (A0A4V1NS06)
